Metabolic network seed_Opt71421_1 of Haemophilus influenzae (strain ATCC 51907 / DSM 11121 / KW20 / Rd): one group of reactions.

- 2,3,4,5-Tetrahydrodipicolinate:NADP+ oxidoreductase (rxn02929): NADP(+) + (S)-2,3,4,5-tetrahydrodipicolinate <=> NADPH + H(+) + (S)-2,3-dihydrodipicolinate [cytoplasm]. Genes: peg.1246
- 2'-Deoxyadenosine 5'-diphosphate:oxidized-thioredoxin 2'-oxidoreductase (rxn05231): ADP + Thioredoxin => trdox + dADP + H2O [cytoplasm]. Genes: peg.1573 and peg.1574
- 2'-Deoxyguanosine 5'-diphosphate:oxidized-thioredoxin 2'-oxidoreductase (rxn05233): GDP + Thioredoxin => dGDP + trdox + H2O [cytoplasm]. Genes: peg.1573 and peg.1574
- 2'-Deoxycytidine diphosphate:oxidized-thioredoxin 2'-oxidoreductase (rxn06076): CDP + Thioredoxin => dCDP + trdox + H2O [cytoplasm]. Genes: peg.1573 and peg.1574
- 2'-Deoxyuridine 5'-diphosphate:oxidized-thioredoxin 2'-oxidoreductase (rxn06075): UDP + Thioredoxin => dUDP + trdox + H2O [cytoplasm]. Genes: peg.1573 and peg.1574
- 2'-Deoxyadenosine 5'-triphosphate:oxydized-thioredoxin 2'-oxidoreductase (rxn05232): ATP + Thioredoxin => dATP + trdox + H2O [cytoplasm]. Genes: peg.74
- 2'-Deoxyguanosine 5'-triphosphate:oxydized-thioredoxin 2'-oxidoreductase (rxn05234): GTP + Thioredoxin => dGTP + trdox + H2O [cytoplasm]. Genes: peg.74
- 2'-Deoxyuridine 5'-triphosphate:oxydized-thioredoxin 2'-oxidoreductase (rxn05235): CTP + Thioredoxin => dCTP + trdox + H2O [cytoplasm]. Genes: peg.74
- 2'-Deoxyuridine 5'-triphosphate:oxydized-thioredoxin 2'-oxidoreductase (rxn05236): UTP + Thioredoxin => dUTP + trdox + H2O [cytoplasm]. Genes: peg.74
- isopentenyl-diphosphate:NAD(P)+ oxidoreductase (rxn04113): (2E)-4-hydroxy-3-methylbut-2-enyl diphosphate + NADPH + H(+) => NADP(+) + isopentenyl diphosphate + H2O [cytoplasm]. Genes: peg.971
- isopentenyl-diphosphate:NAD+ oxidoreductase (rxn08756): NADH + (2E)-4-hydroxy-3-methylbut-2-enyl diphosphate + H(+) => NAD(+) + isopentenyl diphosphate + H2O [cytoplasm]. Genes: peg.971
- R08210 (rxn08352): NADH + (2E)-4-hydroxy-3-methylbut-2-enyl diphosphate + H(+) => dimethylallyl diphosphate + NAD(+) + H2O [cytoplasm]. Genes: peg.971
- dimethyallyl diphosphate:NADP+ oxidoreductase (rxn04996): (2E)-4-hydroxy-3-methylbut-2-enyl diphosphate + NADPH + H(+) => dimethylallyl diphosphate + NADP(+) + H2O [cytoplasm]. Genes: peg.971
- Formate:NAD+ oxidoreductase (rxn00371): NAD(+) + formate => NADH + CO2 [cytoplasm]. Genes: peg.1659 and peg.5 and peg.6

Group: Oxidoreductases: acting on CH or CH2 groups (EC 1.17)
